Pathway: Steroid biosynthesis - Haloterrigena turkmenica
KEGG pathway htu00100
Organism: Haloterrigena turkmenica (Prokaryotes > Archaea > Methanobacteriota > Haloterrigena)
Genes are placed on KEGG's reference pathway by orthology. The organism may not use every step.
Class: Metabolism > Lipid metabolism

[Reactions]
- trans,trans-Farnesyl diphosphate => Presqualene diphosphate. 2 trans,trans-Farnesyl diphosphate <=> Diphosphate + Presqualene diphosphate (R00702, EC 2.5.1.21). Catalysed by farnesyl-diphosphate farnesyltransferase: Htur_1173.
- Presqualene diphosphate => Squalene. Presqualene diphosphate + NADPH + H+ <=> Diphosphate + Squalene + NADP+ (R02872, EC 2.5.1.21). Catalysed by farnesyl-diphosphate farnesyltransferase: Htur_1173.
